Methionine biosynthesis in Glaesserella parasuis SH0165

Genome GCF_000021885.1 (Gammaproteobacteria); 5 of 10 orthologous groups present.

- ThrA, Homoserine dehydrogenase (COG0460; EC 1.1.1.3): HAPS_RS06180 (WP_015939696.1, 814 aa)
- MetC, Cystathionine gamma-synthase (COG0626; EC 2.5.1.48): HAPS_RS00175 (WP_012621514.1, 396 aa), HAPS_RS11035 (WP_010785964.1, 368 aa)
- MET2, Homoserine O-acetyltransferase (COG2021; EC 2.3.1.31): HAPS_RS00675 (WP_010785830.1, 357 aa)
- MetE, Methionine synthase II (cobalamin-independent) (COG0620; EC 2.1.1.14): HAPS_RS06560 (WP_015939742.1, 756 aa)
- MetK, S-adenosylmethionine synthetase (COG0192; EC 2.5.1.6): HAPS_RS02470 (WP_012621761.1, 382 aa)
Not found in this genome: MetA (COG1897), MET17 (COG2873), MetH1 (COG0646), MetH2 (COG1410), MetK2 (COG1812)
